Carbohydrate-active enzymes of one genome, by CAZy family (locus or protein name [GenBank protein]).
Glycoside Hydrolases (GH) in 38 proteins; GlycosylTransferases (GT) in 32 proteins; Polysaccharide Lyases (PL) in 1 proteins; Carbohydrate Esterases (CE) in 11 proteins; Carbohydrate-Binding Modules (CBM) in 15 proteins

GH1
  ACNJYY_02495 [XPB51065.1]
GH3
  ACNJYY_16420 (NagZ) [XPB49602.1]
  ACNJYY_19015 (BglX) [XPB50091.1]
  ACNJYY_19575 [XPB50195.1]
GH4
  ACNJYY_19580 [XPB50196.1]
GH13
  ACNJYY_07890 [XPB52068.1]
  ACNJYY_19280 [XPB50142.1]
  ACNJYY_21320 [XPB50526.1]
  ACNJYY_16085 (PulA) [XPB49538.1]
  ACNJYY_02960 (TreC) [XPB51150.1]
GH15
  ACNJYY_13935 [XPB49139.1]
GH16
  ACNJYY_19895 [XPB50257.1]
GH16+CBM4+CBM4+CBM4
  ACNJYY_03220 [XPB51201.1]
GH18
  ACNJYY_17825 [XPB49865.1]
GH23
  ACNJYY_17425 [XPB49787.1]
  ACNJYY_08155 [XPB52119.1]
GH30
  ACNJYY_19535 [XPB50189.1]
  ACNJYY_19540 [XPB50190.1]
GH31
  ACNJYY_18385 [XPB49971.1]
GH32
  ACNJYY_19400 [XPB50165.1]
GH35
  ACNJYY_19080 [XPB50104.1]
  ACNJYY_19030 [XPB50094.1]
GH38
  ACNJYY_19285 [XPB50143.1]
  ACNJYY_19115 [XPB50111.1]
GH57+GT4
  ACNJYY_13945 [XPB49141.1]
GH68
  ACNJYY_19405 [XPB50166.1]
GH94
  ACNJYY_05670 [XPB51652.1]
GH144
  ACNJYY_19035 [XPB50095.1]
GH170
  ACNJYY_16390 [XPB49596.1]
GH171
  ACNJYY_16415 [XPB49601.1]
GH176
  ACNJYY_06880 [XPB51880.1]
GH193
  ACNJYY_05640 [XPB51646.1]
GHnc
  ACNJYY_13410 [XPB49042.1]
  ACNJYY_18555 [XPB50004.1]
GT2
  ACNJYY_02835 [XPB51127.1]
  ACNJYY_08230 [XPB52134.1]
  ACNJYY_19890 [XPB50256.1]
  ACNJYY_10830 [XPB52622.1]
  ACNJYY_02820 [XPB51124.1]
  ACNJYY_19805 [XPB50240.1]
  ACNJYY_19795 [XPB50238.1]
GT2+GT2
  ACNJYY_08260 [XPB52139.1]
GT4
  ACNJYY_18875 [XPB50064.1]
  ACNJYY_19820 [XPB50243.1]
  ACNJYY_10040 [XPB52475.1]
  ACNJYY_19815 [XPB50242.1]
  ACNJYY_16235 [XPB49566.1]
  ACNJYY_12825 (BshA) [XPB48930.1]
  ACNJYY_18870 [XPB50063.1]
  ACNJYY_08235 [XPB52135.1]
GT28
  ACNJYY_02505 [XPB51067.1]
  ACNJYY_04415 [XPB51414.1]
GT51
  ACNJYY_15915 [XPB49504.1]
  ACNJYY_20955 [XPB50455.1]
  ACNJYY_04190 [XPB51371.1]
  ACNJYY_03580 [XPB51254.1]
  ACNJYY_01090 [XPB50816.1]
  ACNJYY_12730 [XPB48915.1]
GT119
  ACNJYY_08770 (FtsW) [XPB52238.1]
  ACNJYY_05755 [XPB51669.1]
  ACNJYY_08190 [XPB52126.1]
  ACNJYY_11565 [XPB48693.1]
  ACNJYY_09005 (SpovE) [XPB52281.1]
GT132
  ACNJYY_18885 [XPB50066.1]
GTnc
  ACNJYY_18880 [XPB50065.1]
PLnc
  ACNJYY_19785 (fragment) [XPB50236.1]
CE4
  ACNJYY_10945 [XPB52643.1]
  ACNJYY_00915 (PdaB) [XPB50794.1]
  ACNJYY_03215 (PdaA) [XPB51200.1]
  ACNJYY_05910 [XPB51699.1]
  ACNJYY_09720 [XPB52415.1]
  ACNJYY_03995 [XPB51334.1]
CE7
  ACNJYY_19105 [XPB50109.1]
CE9
  ACNJYY_19150 (NagA) [XPB50118.1]
  ACNJYY_16410 (NagA) [XPB49600.1]
CE14
  ACNJYY_12830 (Bshb1) [XPB48931.1]
CEnc
  ACNJYY_12005 [XPB48777.1]
CBM34+GH13
  ACNJYY_07870 [XPB52064.1]
CBM34+GH13+CBM20
  ACNJYY_20355 [XPB52885.1]
CBM50
  ACNJYY_18960 [XPB50080.1]
  ACNJYY_12390 [XPB48853.1]
  ACNJYY_14775 [XPB49291.1]
  ACNJYY_13870 [XPB49126.1]
  ACNJYY_10835 [XPB52623.1]
  ACNJYY_14920 [XPB49318.1]
  ACNJYY_21830 [XPB50620.1]
CBM50+CBM50
  ACNJYY_12365 [XPB48848.1]
CBM50+CBM50+GH18
  ACNJYY_16510 [XPB49618.1]
  ACNJYY_12735 [XPB48916.1]
CBM66
  ACNJYY_19730 [XPB50225.1]

Name of this entry: Fictibacillus sp. JL2B1089.